Organism: Glycine max
Source: MapMan bin assignment (PLAZA 5.0)

Glucosylceramidase (3):
LOC100777599 LOC100817476 Glyma.07G273300

Ceramidase activities (12):
- Glyma.08G085151
- Glyma.13G218151
- LOC100781840 (neutral ceramidase 1)
- LOC100787107 (alkaline ceramidase 3-like)
- LOC100787881 (alkaline ceramidase)
- LOC100788589 (neutral ceramidase 1)
- LOC100792354 (probable hexosyltransferase MUCI70)
- LOC100793262 (neutral ceramidase 2)
- LOC100802481 (neutral ceramidase 1)
- LOC100809755 (probable hexosyltransferase MUCI70)
- LOC100810626 (neutral ceramidase 1)
- LOC100814435 (alkaline ceramidase)

Sphingosine kinase (3):
LOC100798935, Glyma.13G246000, LOC100805656

Sphingosine-1-phosphate lyase (2):
- LOC100794395 (sphingosine-1-phosphate lyase)
- LOC100794743 (sphingosine-1-phosphate lyase)

MapMan bin: Lipid metabolism > lipid degradation > sphingolipid degradation
Identifier: 5.7.5
Parent bin: Lipid metabolism > lipid degradation
Child terms with annotated genes: Lipid metabolism > lipid degradation > sphingolipid degradation > glucosylceramidase (GCD) (3); Lipid metabolism > lipid degradation > sphingolipid degradation > ceramidase activities (12); Lipid metabolism > lipid degradation > sphingolipid degradation > sphingosine kinase (3); Lipid metabolism > lipid degradation > sphingolipid degradation > sphingosine-1-phosphate lyase (2)
